Glycolysis in Ochrobactrum soli

Class: Carbohydrate degradation. Proteins placed by automatic annotation (unreviewed entries).

Sub-pathway: D-glyceraldehyde 3-phosphate and glycerone phosphate from D-glucose
Step 2 of 4: glucose-6-phosphate isomerase (EC 5.3.1.9). Genes: pgi (HKX02_01080, A0A849KHE7), HKX02_21075 (A0A849KR43)
  alpha-D-glucose 6-phosphate = beta-D-fructose 6-phosphate [RHEA:11816]
Step 4 of 4: fructose-bisphosphate aldolase (EC 4.1.2.13). Genes: HKX02_12920 (A0A2P9HCR7), HKX02_18120 (A0A849KWL7)
  beta-D-fructose 1,6-bisphosphate = D-glyceraldehyde 3-phosphate + dihydroxyacetone phosphate [RHEA:14729]

Sub-pathway: D-glyceraldehyde 3-phosphate from glycerone phosphate
Step 1 of 1: triose-phosphate isomerase (EC 5.3.1.1). Genes: HKX02_12930 (A0A849KHH6), tpiA (HKX02_14870, A0A849KP93)
  D-glyceraldehyde 3-phosphate = dihydroxyacetone phosphate [RHEA:18585]

Sub-pathway: pyruvate from D-glyceraldehyde 3-phosphate
Step 2 of 5: phosphoglycerate kinase (EC 2.7.2.3). Genes: pgk (HKX02_18135, A0A2P9HQD2)
  (2R)-3-phosphoglycerate + ATP = (2R)-3-phospho-glyceroyl phosphate + ADP [RHEA:14801]
Step 3 of 5: phosphoglycerate mutase (2,3-diphosphoglycerate-dependent) (EC 5.4.2.11); phosphoglycerate mutase (2,3-diphosphoglycerate-independent) (EC 5.4.2.12). Genes: gpmA (HKX02_24185, A0A849KTG3)
  (2R)-2-phosphoglycerate = (2R)-3-phosphoglycerate [RHEA:15901]
Step 4 of 5: phosphopyruvate hydratase (EC 4.2.1.11). Genes: eno (HKX02_14900, A0A2P9HN36)
  (2R)-2-phosphoglycerate = phosphoenolpyruvate + H2O [RHEA:10164]
Step 5 of 5: pyruvate kinase (EC 2.7.1.40). Genes: pyk (HKX02_18030, A0A2P9HRD1)
  pyruvate + ATP = phosphoenolpyruvate + ADP + H(+) [RHEA:18157]
